Clostridium sp. LQ25
====================

Carbohydrate-active enzymes of this genome, by CAZy family (locus or protein name [GenBank protein]).
Taxonomy ID: 2992805
Lineage: cellular organisms; Bacteria; Bacillati; Bacillota; Clostridia; Eubacteriales; Clostridiaceae; Clostridium; unclassified Clostridium
Glycoside Hydrolases (GH) in 89 proteins; GlycosylTransferases (GT) in 49 proteins; Polysaccharide Lyases (PL) in 2 proteins; Carbohydrate Esterases (CE) in 10 proteins; Carbohydrate-Binding Modules (CBM) in 20 proteins

GH1
  ONV75_18765 [UZT08646.1]
  ONV75_15105 [UZT05911.1]
  ONV75_15265 [UZT05943.1]
  ONV75_15060 (fragment) [UZT08041.1]
  ONV75_17035 [UZT06267.1]
  ONV75_19415 [UZT08116.1]
  ONV75_14435 [UZT05780.1]
  ONV75_15285 [UZT05947.1]
  ONV75_15210 [UZT05932.1]
  ONV75_12990 [UZT05500.1]
GH2
  ONV75_13745 [UZT05646.1]
GH4
  ONV75_18865 [UZT08664.1]
  ONV75_15095 [UZT05909.1]
  ONV75_19875 [UZT08204.1]
  ONV75_15290 [UZT05948.1]
GH5
  ONV75_14850 [UZT05862.1]
  ONV75_15870 [UZT06059.1]
  ONV75_20760 [UZT08368.1]
GH5+CBM13
  ONV75_15135 [UZT05917.1]
GH5+CBM35
  ONV75_05090 [UZT07236.1]
GH13
  ONV75_10735 (GtfA) [UZT05064.1]
  ONV75_20285 (TreC) [UZT08280.1]
  ONV75_10390 [UZT04998.1]
  ONV75_13970 (GtfA) [UZT05687.1]
  ONV75_01415 [UZT06577.1]
  ONV75_04465 [UZT07117.1]
  ONV75_07365 (PulA) [UZT07671.1]
  ONV75_12080 [UZT05321.1]
  ONV75_13665 [UZT05632.1]
GH13+CBM25+CBM25+CBM25
  ONV75_10585 [UZT05034.1]
GH13+CBM26+CBM26+CBM26
  ONV75_15335 [UZT05956.1]
GH13+CBM26+CBM26+CBM26+CBM26+CBM26+CBM26
  ONV75_14005 [UZT05694.1]
GH16
  ONV75_15005 [UZT05892.1]
GH16+CBM32
  ONV75_15165 [UZT05923.1]
GH16+CBM4+CBM4+CBM4+CBM4
  ONV75_19405 [UZT08712.1]
GH18
  ONV75_14385 [UZT05770.1]
GH23
  ONV75_05165 [UZT07249.1]
  ONV75_01920 [UZT06672.1]
GH25
  ONV75_13440 [UZT05589.1]
  ONV75_03085 [UZT06859.1]
  ONV75_12620 [UZT05429.1]
  ONV75_09540 [UZT04837.1]
GH28
  ONV75_10950 [UZT05106.1]
GH30
  ONV75_15185 [UZT05927.1]
GH31
  ONV75_02675 [UZT06783.1]
GH32
  ONV75_17585 [UZT08418.1]
  ONV75_10680 [UZT05053.1]
  ONV75_10745 [UZT05066.1]
GH32+CBM66+CBM66
  ONV75_10695 [UZT05056.1]
GH36
  ONV75_14515 [UZT05796.1]
  ONV75_13955 [UZT05684.1]
GH38
  ONV75_20800 (MngB) [UZT08376.1]
GH42
  ONV75_18975 [UZT08686.1]
  ONV75_13770 [UZT05651.1]
GH43
  ONV75_13885 [UZT05670.1]
  ONV75_13840 [UZT05663.1]
  ONV75_13860 [UZT05667.1]
GH43+CBM91
  ONV75_20755 [UZT08367.1]
GH51
  ONV75_13870 [UZT05669.1]
GH53
  ONV75_18980 [UZT08687.1]
  ONV75_18985 [UZT08688.1]
GH77
  ONV75_01405 (MalQ) [UZT06575.1]
  ONV75_04075 (MalQ) [UZT07990.1]
GH94
  ONV75_15175 [UZT05925.1]
GH105
  ONV75_10970 [UZT05110.1]
GH112
  ONV75_02100 (GnpA) [UZT06689.1]
GH126
  ONV75_07125 (fragment) [UZT07626.1]
GH130
  ONV75_14465 [UZT05786.1]
GH133
  ONV75_07360 [UZT07670.1]
GH146
  ONV75_13890 [UZT05671.1]
GH161
  ONV75_15190 [UZT05928.1]
GH170
  ONV75_01795 [UZT06649.1]
  ONV75_19900 [UZT08208.1]
GH190
  ONV75_00270 [UZT06370.1]
  ONV75_16140 [UZT06111.1]
  ONV75_14975 [UZT05886.1]
GHnc
  ONV75_15385 [UZT05966.1]
  ONV75_10260 [UZT04972.1]
  ONV75_15390 [UZT08043.1]
GT1
  ONV75_20595 [UZT08337.1]
  ONV75_09930 [UZT04913.1]
GT2
  ONV75_11295 [UZT05172.1]
  ONV75_15725 [UZT06032.1]
  ONV75_14395 [UZT05772.1]
  ONV75_09755 [UZT04879.1]
  ONV75_02965 [UZT06836.1]
  ONV75_14970 [UZT05885.1]
  ONV75_12330 [UZT05371.1]
  ONV75_15705 [UZT06028.1]
  ONV75_12315 [UZT05368.1]
  ONV75_14960 [UZT05883.1]
  ONV75_03615 [UZT06958.1]
  ONV75_03430 [UZT06925.1]
  ONV75_15750 [UZT06037.1]
GT2+GT4
  ONV75_17760 [UZT08451.1]
GT4
  ONV75_17770 [UZT08453.1]
  ONV75_02295 [UZT06716.1]
  ONV75_12345 [UZT05374.1]
  ONV75_12340 [UZT05373.1]
  ONV75_02315 [UZT06720.1]
  ONV75_03620 [UZT06959.1]
  ONV75_14935 [UZT05879.1]
  ONV75_15570 [UZT06002.1]
  ONV75_12335 [UZT05372.1]
  ONV75_15755 [UZT06038.1]
  ONV75_05380 [UZT07289.1]
  ONV75_14865 [UZT05865.1]
GT9
  ONV75_15540 [UZT05996.1]
  ONV75_15565 [UZT06001.1]
GT26
  ONV75_12350 [UZT05375.1]
  ONV75_05365 [UZT07286.1]
GT28
  ONV75_03455 [UZT06930.1]
  ONV75_02385 [UZT06734.1]
GT35
  ONV75_01525 [UZT06599.1]
  ONV75_04080 [UZT07991.1]
GT51
  ONV75_04950 [UZT07211.1]
GT84+GH189+GH94
  ONV75_15865 [UZT06058.1]
GT119
  ONV75_02930 (RodA) [UZT06830.1]
  ONV75_11800 (SpovE) [UZT05267.1]
  ONV75_16680 [UZT06214.1]
  ONV75_02820 (RodA) [UZT07981.1]
GT121
  ONV75_05385 [UZT07290.1]
GT128
  ONV75_12325 [UZT05370.1]
GTnc
  ONV75_02960 [UZT06835.1]
  ONV75_05375 [UZT07288.1]
  ONV75_02970 (fragment) [UZT06837.1]
  ONV75_02435 (WecB) [UZT06744.1]
PL9
  ONV75_18555 [UZT08605.1]
  ONV75_11155 [UZT05144.1]
CE2
  ONV75_14440 [UZT05781.1]
CE4
  ONV75_04260 [UZT07993.1]
  ONV75_20620 [UZT08342.1]
  ONV75_05405 (PdaA) [UZT07294.1]
  ONV75_02220 [UZT06701.1]
  ONV75_19150 [UZT08068.1]
  ONV75_03305 [UZT06900.1]
  ONV75_06965 [UZT07595.1]
CE9
  ONV75_02120 (NagA) [UZT06693.1]
  ONV75_01770 (NagA) [UZT06644.1]
CBM27+GH26+CBM23
  ONV75_13245 [UZT05551.1]
CBM34+GH13
  ONV75_01535 [UZT06601.1]
  ONV75_12770 [UZT05457.1]
CBM41+CBM41+CBM48+GH13
  ONV75_06975 (PulA) [UZT07597.1]
CBM48+GH13
  ONV75_12585 (GlgB) [UZT05422.1]
  ONV75_04470 (PulA) [UZT07118.1]
  ONV75_08245 (GlgX) [UZT07843.1]
CBM50
  ONV75_02335 [UZT06724.1]
CBM61+CBM61+CBM61+GH53
  ONV75_11260 [UZT05165.1]